One subsystem of Gut microbiome atlas model msp_0064, a genome-scale metabolic model of unclassified Bacteroidales [Alistipes] sp. CAG:435 (metagenomic species pangenome msp_0064): 3 reactions.
The model file names no subsystems; reactions are grouped by the subsystem or pathway that their identifiers have in BiGG, VMH, KEGG or MetaCyc, so a group may be only a fragment of its pathway.

reaction | equation | compartment | EC | gene rule | PMID
Glutathione: 5-HPETE oxidoreductase | 2 GSH + 5(S)-HPETE → H2O + Oxidized glutathione + 5-HETE | cytosol | 1.11.1.9 | - | -
Glutathione: 15-HPETE oxidoreductase | 2 GSH + 15(S)-HPETE → H2O + Oxidized glutathione + 15(S)-HETE | cytosol | 1.11.1.9 | - | -
(5-Glutamyl)-peptide:amino-acid 5-glutamyltransferase | Leukotriene C4 + Amino acid ⇌ LTD4 + 5-L-Glutamyl amino acid | cytosol | 2.3.2.2 | - | -

Subsystem: Arachidonic acid metabolism